Lipopolysaccharide Biosynthesis / Recycling in Mucilaginibacter gossypiicola Gh 48
Subsystem of EMBL GEMs Mucilaginibacter gossypiicola Gh 48, a genome-scale metabolic model of Mucilaginibacter gossypiicola Gh 48. It holds 67 reactions and 28 genes.
The model file names no subsystems; reactions are grouped by the subsystem or pathway that their identifiers have in BiGG, VMH, KEGG or MetaCyc, so a group may be only a fragment of its pathway.

1. 3-deoxy -D-manno-octulosonic -acid 8-phosphate synthase, EC 2.5.1.55
   D-Arabinose 5-phosphate + H2O + Phosphoenolpyruvate → 3-Deoxy-D-manno-octulosonate 8-phosphate + Phosphate  (cytosol)
   Genes: WP_091207355.1

2. 3-deoxy-manno-octulosonate-8-phosphatase, EC 3.1.3.45
   H2O + 3-Deoxy-D-manno-octulosonate 8-phosphate → 3-Deoxy-D-manno-2-octulosonate + Phosphate  (cytosol)
   Genes: WP_091211302.1

3. 3-deoxy-manno-octulosonate cytidylyltransferase, EC 2.7.7.38
   CTP + 3-Deoxy-D-manno-2-octulosonate → CMP-3-deoxy-D-manno-octulosonate + Diphosphate  (cytosol)
   Genes: WP_091211324.1

4. 3-deoxy-D-manno-octulosonic acid transferase, EC 2.4.99.12
   CMP-3-deoxy-D-manno-octulosonate + 2,3,2'3'-Tetrakis(beta-hydroxymyristoyl)-D-glucosaminyl-1,6-beta-D-glucosamine 1,4'-bisphosphate → CMP + H+ + KDO-lipid IV(A)  (cytosol)
   Genes: WP_091220545.1

5. 3-deoxy-D-manno-octulosonic acid transferase, EC 2.4.99.13
   CMP-3-deoxy-D-manno-octulosonate + KDO-lipid IV(A) → CMP + H+ + KDO(2)-lipid IV(A)  (cytosol)
   Genes: WP_091220545.1

6. Endotoxin Synthesis (lauroyl transferase), EC 2.3.1.241
   Dodecanoyl-ACP (n-C12:0ACP) + KDO(2)-lipid IV(A) → Acyl carrier protein + KDO(2)-lipid IV(A) with laurate  (cytosol)
   Genes: WP_091206610.1

7. UDP-N-acetylglucosamine acyltransferase, EC 2.3.1.129
   (R)-3-Hydroxytetradecanoyl-[acyl-carrier protein] + UDP-N-acetyl-D-glucosamine ⇌ Acyl carrier protein + UDP-3-O-(3-hydroxytetradecanoyl)-N-acetylglucosamine  (cytosol)
   Genes: WP_091210132.1

8. UDP-2-N-acetylglucose-2,3-diamine acyltransferase
   (R)-3-Hydroxytetradecanoyl-[acyl-carrier protein] + UDP-2-N-acetylglucose-2,3-diamine ⇌ Acyl carrier protein + H+ + UDP-3-N-(3-hydroxytetradecanoyl)-2-N-acetylglucosediamine  (cytosol)
   Genes: WP_091210132.1

9. UDP-3-N-2-N-acetylglucosediamine deacetylase
   H2O + UDP-3-N-(3-hydroxytetradecanoyl)-2-N-acetylglucosediamine → Acetate + UDP-3-N-(3-hydroxytetradecanoyl)-glucose-2,3-diamine  (cytosol)

10. UDP-3-N-(3-hydroxymyristoyl)glucosediamine 2-N-acyltransferase
   (R)-3-Hydroxytetradecanoyl-[acyl-carrier protein] + UDP-3-N-(3-hydroxytetradecanoyl)-glucose-2,3-diamine → Acyl carrier protein + H+ + UDP-2,3-bis(3-hydroxytetradecanoyl)glucosediamine  (cytosol)
   Genes: WP_091210134.1

11. Lipid A disaccaride synthase (glucosediaminyl)
   2,3-Bis(3-hydroxytetradecanoyl)-beta-D-glucosediamine 1-phosphate + UDP-2,3-bis(3-hydroxytetradecanoyl)glucosediamine → H+ + UDP + Lipid A Disaccharide (glucosediaminyl)  (cytosol)
   Genes: WP_091208847.1

12. Tetraacyldisaccharide 4'kinase (glucosediaminyl)
   ATP + Lipid A Disaccharide (glucosediaminyl) → ADP + H+ + 2,3,2'3'-Tetrakis(beta-hydroxymyristoyl)-D-glucosaminyl-1,6-beta-D-glucosediaminyl 1,4'-bisphosphate  (cytosol)
   Genes: WP_091218688.1

13. 3-deoxy-D-manno-octulosonic acid transferase (glucosediaminyl)
   CMP-3-deoxy-D-manno-octulosonate + 2,3,2'3'-Tetrakis(beta-hydroxymyristoyl)-D-glucosaminyl-1,6-beta-D-glucosediaminyl 1,4'-bisphosphate → CMP + H+ + KDO-lipid IV(A) (glucosediaminyl)  (cytosol)
   Genes: WP_091220545.1

14. 3-deoxy-D-manno-octulosonic acid transferase (glucosediaminyl)
   CMP-3-deoxy-D-manno-octulosonate + KDO-lipid IV(A) (glucosediaminyl) → CMP + H+ + KDO(2)-lipid IV(A) (glucosediaminyl)  (cytosol)
   Genes: WP_091220545.1

15. Endotoxin Synthesis (lauroyl transferase) (glucosediaminyl)
   Dodecanoyl-ACP (n-C12:0ACP) + KDO(2)-lipid IV(A) (glucosediaminyl) → Acyl carrier protein + KDO(2)-lipid IV(A) with laurate (glucosediaminyl)  (cytosol)

16. Endotoxin Synthesis (myristoyl transferase) (glucosediaminyl)
   Myristoyl-ACP (n-C14:0ACP) + KDO(2)-lipid IV(A) with laurate (glucosediaminyl) → Acyl carrier protein + KDO(2)-lipid (A) (glucosediaminyl)  (cytosol)

17. Heptosyltransferase I (LPS core synthesis) (glucosediaminyl)
   ADP-L-glycero-D-manno-heptose + KDO(2)-lipid (A) (glucosediaminyl) → ADP + H+ + Heptosyl-kdo2-lipidA (glucosediaminyl)  (cytosol)

18. Heptosyltransferase II (LPS core synthesis) (glucosediaminyl)
   ADP-L-glycero-D-manno-heptose + Heptosyl-kdo2-lipidA (glucosediaminyl) → ADP + H+ + Heptosyl-heptosyl-kdo2-lipidA (glucosediaminyl)  (cytosol)
   Genes: WP_091210680.1

19. Glucosyltransferase (LPS core synthesis) (glucosediamine) (glucosyl-(1->4Hep1)-heptosyl-(1->3)-heptosyl-(1->5)-kdo2-lipidA)
   UDPglucose + Heptosyl-heptosyl-kdo2-lipidA (glucosediaminyl) → H+ + UDP + Glucosyl-heptosyl-heptosyl-kdo2-lipidA (glucosediamine)  (cytosol)
   Genes: WP_091211540.1

20. Heptosyltransferase (LPS core synthesis) (glucosediamine) (heptosyl-(1->3Hep2)-glucosyl-(1->4Hep1)-heptosyl-(1->3)-heptosyl-(1->5)-kdo2-lipidA)
   ADP-L-glycero-D-manno-heptose + Glucosyl-heptosyl-heptosyl-kdo2-lipidA (glucosediamine) → ADP + H+ + Heptosyl-glucosyl-heptosyl-heptosyl-kdo2-lipidA (glucosediamine)  (cytosol)

21. Geobacter metallireucens modelified lipid A transport via ABC system (periplasm)
   ATP [cytosol] + H2O [cytosol] + Heptosyl-glucosyl-heptosyl-heptosyl-kdo2-lipidA (glucosediamine) [cytosol] → ADP [cytosol] + H+ [cytosol] + Phosphate [cytosol] + Heptosyl-glucosyl-heptosyl-heptosyl-kdo2-lipidA (glucosediamine) [periplasm]
   Genes: WP_091217615.1

22. 4-amino-4-deoxy-L-arabinotransferase (LPS lipid A modification, periplasmic face of membrane))
   Undecaprenyl phosphate-4-amino-4-deoxy-L-arabinose + Heptosyl-glucosyl-heptosyl-heptosyl-kdo2-lipidA (glucosediamine) → Undecaprenyl phosphate + 4-Amino-4-deoxy-L-arabinose modified core oligosaccharide lipid A (G. metallireducens, variant 2)  (periplasm)

23. G. metallireducens core lipid A transport via ABC system (periplasm to extracellular)
   ATP [cytosol] + H2O [cytosol] + 4-Amino-4-deoxy-L-arabinose modified core oligosaccharide lipid A (G. metallireducens, variant 2) [periplasm] → ADP [cytosol] + H+ [cytosol] + Phosphate [cytosol] + 4-Amino-4-deoxy-L-arabinose modified core oligosaccharide lipid A (G. metallireducens, variant 2) [extracellular space]

24. Undecaprenyl phosphate transport (cytoplasm to periplasm)
   Undecaprenyl phosphate [periplasm] → Undecaprenyl phosphate [cytosol]

25. UDP-N-2,N-3-di-(3-hydroxyacyl)glucosediamine pyrophosphatase
   H2O + UDP-2,3-bis(3-hydroxytetradecanoyl)glucosediamine → 2 H+ + UMP + 2,3-Bis(3-hydroxytetradecanoyl)-beta-D-glucosediamine 1-phosphate  (cytosol)
   Genes: WP_091209776.1

26. UDP-3-O-acetylglucosamine deacetylase, EC 3.5.1.108
   H2O + UDP-3-O-(3-hydroxytetradecanoyl)-N-acetylglucosamine → Acetate + UDP-3-O-(3-hydroxytetradecanoyl)-D-glucosamine  (cytosol)
   Genes: WP_091210133.1

27. UDP-3-O-(3-hydroxymyristoyl)glucosamine acyltransferase, EC 2.3.1.191
   (R)-3-Hydroxytetradecanoyl-[acyl-carrier protein] + UDP-3-O-(3-hydroxytetradecanoyl)-D-glucosamine → Acyl carrier protein + H+ + UDP-2,3-bis(3-hydroxytetradecanoyl)glucosamine  (cytosol)
   Genes: WP_091210134.1

28. Lipid A disaccaride synthase, EC 2.4.1.182
   2,3-Bis(3-hydroxytetradecanoyl)-beta-D-glucosaminyl 1-phosphate + UDP-2,3-bis(3-hydroxytetradecanoyl)glucosamine → H+ + Lipid A Disaccharide + UDP  (cytosol)
   Genes: WP_091208847.1

29. Tetraacyldisaccharide 4'kinase, EC 2.7.1.130
   ATP + Lipid A Disaccharide → ADP + H+ + 2,3,2'3'-Tetrakis(beta-hydroxymyristoyl)-D-glucosaminyl-1,6-beta-D-glucosamine 1,4'-bisphosphate  (cytosol)
   Genes: WP_091218688.1

30. UDP-sugar hydrolase, EC 3.6.1.54
   H2O + UDP-2,3-bis(3-hydroxytetradecanoyl)glucosamine → 2 H+ + 2,3-Bis(3-hydroxytetradecanoyl)-beta-D-glucosaminyl 1-phosphate + UMP  (cytosol)
   Genes: WP_091209776.1

31. Endotoxin Synthesis (myristoyl transferase), EC 2.3.1.243
   KDO(2)-lipid IV(A) with laurate + Myristoyl-ACP (n-C14:0ACP) → Acyl carrier protein + KDO(2)-lipid (A)  (cytosol)

32. Heptosyltransferase I (LPS core synthesis), EC 2.4
   ADP-L-glycero-D-manno-heptose + KDO(2)-lipid (A) → ADP + H+ + Heptosyl-kdo2-lipidA  (cytosol)

33. Heptosyltransferase II (LPS core synthesis), EC 2
   ADP-L-glycero-D-manno-heptose + Heptosyl-kdo2-lipidA → ADP + H+ + Heptosyl-heptosyl-kdo2-lipidA  (cytosol)
   Genes: WP_091210680.1

34. LPS heptose kinase I (LPS core synthesis)
   ATP + Heptosyl-heptosyl-kdo2-lipidA → ADP + H+ + Phospho-heptosyl-heptosyl-kdo2-lipidA  (cytosol)

35. Heptosyltransferase III (LPS core synthesis)
   ADP-L-glycero-D-manno-heptose + Phospho-heptosyl-heptosyl-kdo2-lipidA → ADP + H+ + Heptosyl-phospho-heptosyl-heptosyl-kdo2-lipidA  (cytosol)
   Genes: WP_091217612.1 or WP_091217760.1

36. LPS heptose kinase II (LPS core synthesis)
   ATP + Heptosyl-phospho-heptosyl-heptosyl-kdo2-lipidA → ADP + H+ + Phospho-heptosyl-phospho-heptosyl-heptosyl-kdo2-lipidA  (cytosol)

37. 3-deoxy-D-manno-octulosonic acid transferase III (LPS core biosynthesis)
   CMP-3-deoxy-D-manno-octulosonate + Phospho-heptosyl-phospho-heptosyl-heptosyl-kdo2-lipidA → CMP + H+ + Kdo-phospho-heptosyl-phospho-heptosyl-heptosyl-kdo2-lipidA  (cytosol)

38. Rhamnosyltransferase I (LPS core biosynthesis)
   DTDP-L-rhamnose + Kdo-phospho-heptosyl-phospho-heptosyl-heptosyl-kdo2-lipidA → DTDP + H+ + Inner core oligosaccharide lipid A (E coli)  (cytosol)

39. Glucosyltransferase I (LPS core synthesis)
   Inner core oligosaccharide lipid A (E coli) + UDPglucose → Glucosyl-inner core oligosaccharide lipid A + H+ + UDP  (cytosol)
   Genes: WP_091210380.1

40. Galactosyltransferase I (LPS core synthesis)
   Glucosyl-inner core oligosaccharide lipid A + UDPglucose → Galactosyl-glucosyl-inner core oligosaccharide lipid A + H+ + UDP  (cytosol)
   Genes: WP_091210802.1

41. Glucosyltransferase II (LPS core synthesis)
   Galactosyl-glucosyl-inner core oligosaccharide lipid A + UDPglucose → Glucosyl-galactosyl-glucosyl-inner core oligosaccharide lipid A + H+ + UDP  (cytosol)

42. Glucosyltransferase III (LPS core synthesis)
   Glucosyl-galactosyl-glucosyl-inner core oligosaccharide lipid A + UDPglucose → Glucosyl-glucosyl-galactosyl-glucosyl-inner core oligosaccharide lipid A + H+ + UDP  (cytosol)

43. Heptosyltransferase IV (LPS core synthesis), EC 2.4.1.56
   ADP-L-glycero-D-manno-heptose + Glucosyl-glucosyl-galactosyl-glucosyl-inner core oligosaccharide lipid A → ADP + Core oligosaccharide lipid A + H+  (cytosol)

44. Core oligosaccharide lipid A transport via ABC system (periplasm)
   ATP [cytosol] + Core oligosaccharide lipid A [cytosol] + H2O [cytosol] → ADP [cytosol] + H+ [cytosol] + Phosphate [cytosol] + Core oligosaccharide lipid A [periplasm]
   Genes: WP_091211665.1 or WP_091216116.1

45. Core oligosaccharide lipid A transport via vector (periplasm to extracellular)
   Core oligosaccharide lipid A [periplasm] → Core oligosaccharide lipid A [extracellular space]

46. O16 anitgen (x4) ligase (periplasm)
   Core oligosaccharide lipid A + (O16 antigen)x4 undecaprenyl diphosphate → H+ + (O16 antigen)x4 core oligosaccharide lipid A + Undecaprenyl diphosphate  (periplasm)

47. O16 antigen (x4) core oligosaccharide lipid A transport (periplasm to extracellular)
   (O16 antigen)x4 core oligosaccharide lipid A [periplasm] → (O16 antigen)x4 core oligosaccharide lipid A [extracellular space]

48. Lipid A transport via ABC system (periplasm)
   ATP [cytosol] + H2O [cytosol] + KDO(2)-lipid (A) [cytosol] → ADP [cytosol] + H+ [cytosol] + Phosphate [cytosol] + KDO(2)-lipid (A) [periplasm]
   Genes: WP_091211665.1 or WP_091217615.1

49. Lipid A transport via ABC system (periplasm to extracellular)
   ATP [cytosol] + H2O [cytosol] + KDO(2)-lipid (A) [periplasm] → ADP [cytosol] + H+ [cytosol] + Phosphate [cytosol] + KDO(2)-lipid (A) [extracellular space]

50. Rhamanosyl-N-acetylglucosamyl-undecaprenyl diphosphate O-acetyltransferase (LPS O16 antigen biosynthesis)
   Acetyl-CoA + Rhamanosyl-N-acetylglucosamyl-undecaprenyl diphosphate → O-acetyl-rhamanosyl-N-acetylglucosamyl-undecaprenyl diphosphate + CoA  (cytosol)
   Genes: WP_091207318.1

51. Glucosyltransferase I (LPS O16 antigen biosynthesis)
   O-acetyl-rhamanosyl-N-acetylglucosamyl-undecaprenyl diphosphate + UDPglucose → Glucosyl-O-acetyl-rhamanosyl-N-acetylglucosamyl-undecaprenyl diphosphate + H+ + UDP  (cytosol)

52. Galactofuranosyltransferase (LPS O16 antigen biosynthesis)
   Glucosyl-O-acetyl-rhamanosyl-N-acetylglucosamyl-undecaprenyl diphosphate + UDP-D-galacto-1,4-furanose → Galactofuranosyl-glucosyl-O-acetyl-rhamanosyl-N-acetylglucosamyl-undecaprenyl diphosphate + H+ + UDP  (cytosol)

53. Glucosyltransferase II (LPS O16 antigen biosynthesis)
   Galactofuranosyl-glucosyl-O-acetyl-rhamanosyl-N-acetylglucosamyl-undecaprenyl diphosphate + UDPglucose → H+ + O16 antigen undecaprenyl diphosphate + UDP  (cytosol)

54. O16 antigen (flippase, cytoplasm to periplasm)
   O16 antigen undecaprenyl diphosphate [cytosol] → O16 antigen undecaprenyl diphosphate [periplasm]

55. O16 antigen polymerase (periplasm)
   2 O16 antigen undecaprenyl diphosphate → H+ + (O16 antigen)x2 undecaprenyl diphosphate + Undecaprenyl diphosphate  (periplasm)

56. O16 antigen polymerase (periplasm)
   (O16 antigen)x2 undecaprenyl diphosphate + O16 antigen undecaprenyl diphosphate → H+ + (O16 antigen)x3 undecaprenyl diphosphate + Undecaprenyl diphosphate  (periplasm)

57. O16 antigen polymerase (periplasm)
   (O16 antigen)x3 undecaprenyl diphosphate + O16 antigen undecaprenyl diphosphate → H+ + (O16 antigen)x4 undecaprenyl diphosphate + Undecaprenyl diphosphate  (periplasm)

58. Sedoheptulose 7-phosphate isomerase, EC 5.3.1.28
   Sedoheptulose 7-phosphate → D-Glycero-D-manno-heptose 7-phosphate  (cytosol)
   Genes: WP_091208591.1 or WP_091210678.1

59. D-glycero-D-manno-heptose 7-phosphate kinase
   ATP + D-Glycero-D-manno-heptose 7-phosphate → ADP + D-Glycero-D-manno-heptose 1,7-bisphosphate + H+  (cytosol)
   Genes: WP_091210677.1 or WP_091210679.1

60. D-glycero-D-manno-heptose 1,7-bisphosphate phosphatase
   D-Glycero-D-manno-heptose 1,7-bisphosphate + H2O → D-Glycero-D-manno-heptose 1-phosphate + Phosphate  (cytosol)
   Genes: WP_091210646.1

61. D-glycero-D-manno-hepose 1-phosphate adenyltransferase, EC 2.7.7.70
   ATP + D-Glycero-D-manno-heptose 1-phosphate + H+ → ADP-D-glycero-D-manno-heptose + Diphosphate  (cytosol)
   Genes: WP_091210677.1 or WP_091210679.1

62. ADP-D-glycero-D-manno-heptose epimerase, EC 5.1.3.20
   ADP-D-glycero-D-manno-heptose → ADP-L-glycero-D-manno-heptose  (cytosol)

63. UDP-N-acetylglucosamine 3-dehydrogenase, NAD-dependent
   NAD+ + UDP-N-acetyl-D-glucosamine ⇌ H+ + NADH + UDP-2-acetamido-2-deoxy-alpha-D-ribo-hexopyranos-3-ulose  (cytosol)

64. UDP-2-acetamido-2-deoxy-alpha-D-ribo-hexopyranos-3-ulose 3-aminotransferase
   L-Glutamate + UDP-2-acetamido-2-deoxy-alpha-D-ribo-hexopyranos-3-ulose ⇌ 2-Oxoglutarate + UDP-2-N-acetylglucose-2,3-diamine  (cytosol)
   Genes: WP_091213248.1

65. UDP-4''-ketopentose:UDP-4-amino-4-deoxy-L-arabinose aminotransferase, EC 2.6.1.87
   L-Glutamate + UDP-4-keto-pyranose ⇌ 2-Oxoglutarate + Uridine 5''-diphospho-{beta}-4-deoxy-4-amino-L-arabinose  (cytosol)
   Genes: WP_091210579.1

66. UDP-glucuronate C-4'' decarboxylase, EC 1.1.1.305
   NAD+ + UDP-D-glucuronate → CO2 + NADH + UDP-4-keto-pyranose  (cytosol)

67. Transport (cytoplasm to periplasm)
   Undecaprenyl phosphate-4-amino-4-deoxy-L-arabinose [cytosol] → Undecaprenyl phosphate-4-amino-4-deoxy-L-arabinose [periplasm]